Organism: Olea europaea
Source: MapMan bin assignment (PLAZA 5.0)

Genes assigned to this bin (4):
Oeu004140.1 Oeu022084.1 Oeu030134.1 Oeu059055.1

MapMan bin: Protein modification > phosphorylation > CAMK protein kinase superfamily > protein kinase (PEPRK)
Identifier: 18.4.5.6
Parent bin: Protein modification > phosphorylation > CAMK protein kinase superfamily
